A KEGG organism pathway
Organism: Azospira restricta (Prokaryotes > Bacteria > Betaproteobacteria > Azospira)
Projected from a reference pathway through KEGG orthologs, so not all of it need apply to this organism.

Reaction sequence 1:
Step 1: 5-Phospho-alpha-D-ribose 1-diphosphate + L-Glutamine => 5-Phosphoribosylamine. 5-Phosphoribosylamine + Diphosphate + L-Glutamate <=> L-Glutamine + 5-Phospho-alpha-D-ribose 1-diphosphate + H2O (R01072, EC 2.4.2.14). Catalysed by amidophosphoribosyltransferase: purF (IWH25_16740).
Step 2: 5-Phosphoribosylamine => 5'-Phosphoribosylglycinamide. ATP + 5-Phosphoribosylamine + Glycine <=> ADP + Orthophosphate + 5'-Phosphoribosylglycinamide (R04144, EC 6.3.4.13). Catalysed by phosphoribosylamine---glycine ligase: purD (IWH25_06865).
Step 3: 5'-Phosphoribosylglycinamide => 5'-Phosphoribosyl-N-formylglycinamide. 10-Formyltetrahydrofolate + 5'-Phosphoribosylglycinamide <=> Tetrahydrofolate + 5'-Phosphoribosyl-N-formylglycinamide (R04325, EC 2.1.2.2). Catalysed by phosphoribosylglycinamide formyltransferase 1: IWH25_17630.
Step 4: 5'-Phosphoribosyl-N-formylglycinamide => 2-(Formamido)-N1-(5'-phosphoribosyl)acetamidine. ATP + 5'-Phosphoribosyl-N-formylglycinamide + L-Glutamine + H2O <=> ADP + Orthophosphate + 2-(Formamido)-N1-(5'-phosphoribosyl)acetamidine + L-Glutamate (R04463, EC 6.3.5.3). Catalysed by phosphoribosylformylglycinamidine synthase: purL (IWH25_10430).
Step 5: 2-(Formamido)-N1-(5'-phosphoribosyl)acetamidine => Aminoimidazole ribotide. ATP + 2-(Formamido)-N1-(5'-phosphoribosyl)acetamidine <=> ADP + Orthophosphate + Aminoimidazole ribotide (R04208, EC 6.3.3.1). Catalysed by phosphoribosylformylglycinamidine cyclo-ligase: purM (IWH25_17770).
Step 6: Aminoimidazole ribotide => 5-Carboxyamino-1-(5-phospho-D-ribosyl)imidazole. ATP + Aminoimidazole ribotide + HCO3- <=> ADP + Orthophosphate + 5-Carboxyamino-1-(5-phospho-D-ribosyl)imidazole (R07404, EC 6.3.4.18). Catalysed by 5-(carboxyamino)imidazole ribonucleotide synthase: IWH25_18945.
Step 7: 5-Carboxyamino-1-(5-phospho-D-ribosyl)imidazole <=> 1-(5-Phospho-D-ribosyl)-5-amino-4-imidazolecarboxylate (R07405, EC 5.4.99.18). Catalysed by 5-(carboxyamino)imidazole ribonucleotide mutase: purE (IWH25_00005).
Step 8: 1-(5-Phospho-D-ribosyl)-5-amino-4-imidazolecarboxylate <=> 1-(5'-Phosphoribosyl)-5-amino-4-(N-succinocarboxamide)-imidazole. ATP + 1-(5-Phospho-D-ribosyl)-5-amino-4-imidazolecarboxylate + L-Aspartate <=> ADP + Orthophosphate + 1-(5'-Phosphoribosyl)-5-amino-4-(N-succinocarboxamide)-imidazole (R04591, EC 6.3.2.6). Catalysed by phosphoribosylaminoimidazole-succinocarboxamide synthase: IWH25_00310.
Step 9: 1-(5'-Phosphoribosyl)-5-amino-4-(N-succinocarboxamide)-imidazole <=> 1-(5'-Phosphoribosyl)-5-amino-4-imidazolecarboxamide. 1-(5'-Phosphoribosyl)-5-amino-4-(N-succinocarboxamide)-imidazole <=> Fumarate + 1-(5'-Phosphoribosyl)-5-amino-4-imidazolecarboxamide (R04559, EC 4.3.2.2). Catalysed by adenylosuccinate lyase: purB (IWH25_08195).
Step 10: 1-(5'-Phosphoribosyl)-5-amino-4-imidazolecarboxamide => 1-(5'-Phosphoribosyl)-5-formamido-4-imidazolecarboxamide. 10-Formyltetrahydrofolate + 1-(5'-Phosphoribosyl)-5-amino-4-imidazolecarboxamide <=> Tetrahydrofolate + 1-(5'-Phosphoribosyl)-5-formamido-4-imidazolecarboxamide (R04560, EC 2.1.2.3). Catalysed by phosphoribosylaminoimidazolecarboxamide formyltransferase / IMP cyclohydrolase: purH (IWH25_06870).
Step 11: 1-(5'-Phosphoribosyl)-5-formamido-4-imidazolecarboxamide <=> IMP. IMP + H2O <=> 1-(5'-Phosphoribosyl)-5-formamido-4-imidazolecarboxamide (R01127, EC 3.5.4.10). Catalysed by phosphoribosylaminoimidazolecarboxamide formyltransferase / IMP cyclohydrolase: purH.

Reaction sequence 2:
Step 1: IMP => Xanthosine 5'-phosphate. IMP + NAD+ + H2O <=> Xanthosine 5'-phosphate + NADH + H+ (R01130, EC 1.1.1.205). Catalysed by IMP dehydrogenase: guaB (IWH25_13435).
Step 2: Xanthosine 5'-phosphate => GMP. ATP + Xanthosine 5'-phosphate + Ammonia <=> AMP + Diphosphate + GMP (R01230, EC 6.3.5.2). Catalysed by GMP synthase (glutamine-hydrolysing): guaA (IWH25_13440). Alternatively: ATP + Xanthosine 5'-phosphate + L-Glutamine + H2O <=> AMP + Diphosphate + GMP + L-Glutamate (R01231, EC 6.3.5.2). Catalysed by GMP synthase (glutamine-hydrolysing): guaA.
Step 3: GMP <=> GDP. ATP + GMP <=> ADP + GDP (R00332, EC 2.7.4.8). Catalysed by guanylate kinase: gmk (IWH25_04895).
Step 4: GDP <=> GTP. ATP + GDP <=> ADP + GTP (R00330, EC 2.7.4.6). Catalysed by nucleoside-diphosphate kinase: ndk (IWH25_14805).

Reaction sequence 3:
Step 1: IMP => N6-(1,2-Dicarboxyethyl)-AMP. GTP + IMP + L-Aspartate <=> GDP + Orthophosphate + N6-(1,2-Dicarboxyethyl)-AMP (R01135, EC 6.3.4.4). Catalysed by adenylosuccinate synthase: IWH25_14730.
Step 2: N6-(1,2-Dicarboxyethyl)-AMP => AMP. N6-(1,2-Dicarboxyethyl)-AMP <=> Fumarate + AMP (R01083, EC 4.3.2.2). Catalysed by adenylosuccinate lyase: purB.
Step 3: AMP <=> ADP. ATP + AMP <=> 2 ADP (R00127, EC 2.7.4.3). Catalysed by adenylate kinase: adk (IWH25_08765).
Step 4: ADP <=> ATP. ATP + NDP <=> ADP + Nucleoside triphosphate (R00331, EC 2.7.4.6). Catalysed by nucleoside-diphosphate kinase: ndk.

Reaction sequence 4:
Step 1: ADP => dADP. dADP + Thioredoxin disulfide + H2O <=> Thioredoxin + ADP (R02017, EC 1.17.4.1). Catalysed by ribonucleoside-diphosphate reductase alpha chain: IWH25_15075, IWH25_15930; ribonucleoside-diphosphate reductase beta chain: IWH25_15085.
Step 2: dADP <=> dATP. ATP + dADP <=> ADP + dATP (R01137, EC 2.7.4.6). Catalysed by nucleoside-diphosphate kinase: ndk.
Step 3: New starting compound: GDP => dGDP. dGDP + Thioredoxin disulfide + H2O <=> GDP + Thioredoxin (R02019, EC 1.17.4.1). Catalysed by ribonucleoside-diphosphate reductase alpha chain: IWH25_15075, IWH25_15930; ribonucleoside-diphosphate reductase beta chain: IWH25_15085.
Step 4: dGDP <=> dGTP. ATP + dGDP <=> ADP + dGTP (R01857, EC 2.7.4.6). Catalysed by nucleoside-diphosphate kinase: ndk.
Step 5: New starting compound: CDP => dCDP. dCDP + Thioredoxin disulfide + H2O <=> Thioredoxin + CDP (R02024, EC 1.17.4.1). Catalysed by ribonucleoside-diphosphate reductase alpha chain: IWH25_15075, IWH25_15930; ribonucleoside-diphosphate reductase beta chain: IWH25_15085.
Step 6: dCDP => dCTP. ATP + dCDP <=> ADP + dCTP (R02326, EC 2.7.4.6). Catalysed by nucleoside-diphosphate kinase: ndk.
Step 7: New starting compound: UDP => dUDP. dUDP + Thioredoxin disulfide + H2O <=> Thioredoxin + UDP (R02018, EC 1.17.4.1). Catalysed by ribonucleoside-diphosphate reductase alpha chain: IWH25_15075, IWH25_15930; ribonucleoside-diphosphate reductase beta chain: IWH25_15085.
Step 8: dUDP => dUTP. ATP + dUDP <=> ADP + dUTP (R02331, EC 2.7.4.6). Catalysed by nucleoside-diphosphate kinase: ndk.

Reaction sequence 5 (genes listed for only part of it):
Step 1: AMP => IMP. Reaction R00181. No gene is listed for this step.
Step 2: IMP => Inosine. IMP + H2O <=> Inosine + Orthophosphate (R01126, EC 3.1.3.5). Catalysed by 5'/3'-nucleotidase: surE (IWH25_10160).
Step 3: From the substrate of step 1: AMP => Adenosine. AMP + H2O <=> Adenosine + Orthophosphate (R00183, EC 3.1.3.5). Catalysed by 5'/3'-nucleotidase: surE.
Step 4: Adenosine => Inosine. Adenosine + H2O <=> Inosine + Ammonia (R01560, EC 3.5.4.4). Catalysed by purine-nucleoside/S-methyl-5'-thioadenosine phosphorylase / adenosine deaminase: pgeF (IWH25_12530).
Step 5: Inosine <=> Hypoxanthine. Inosine + Orthophosphate <=> Hypoxanthine + alpha-D-Ribose 1-phosphate (R01863, EC 2.4.2.1). Catalysed by purine-nucleoside/S-methyl-5'-thioadenosine phosphorylase / adenosine deaminase: pgeF; purine/pyrimidine-nucleoside phosphorylase: IWH25_08830.
Step 6: Hypoxanthine => Xanthine. Reaction R01768 or R01769. No gene is listed for this step.
Step 7: Xanthine => Urate. Reaction R02103 or R02107. No gene is listed for this step.

Reaction sequence 6 (genes listed for only part of it):
Step 1: GMP => Guanosine. GMP + H2O <=> Guanosine + Orthophosphate (R01227, EC 3.1.3.5). Catalysed by 5'/3'-nucleotidase: surE.
Step 2: Guanosine <=> Guanine. Guanosine + Orthophosphate <=> Guanine + alpha-D-Ribose 1-phosphate (R02147, EC 2.4.2.1). Catalysed by purine-nucleoside/S-methyl-5'-thioadenosine phosphorylase / adenosine deaminase: pgeF; purine/pyrimidine-nucleoside phosphorylase: IWH25_08830.
Step 3: Guanine => Xanthine. Reaction R01676. No gene is listed for this step.
Step 4: Xanthine => Urate. Reaction R02103 or R02107. No gene is listed for this step.

Further reactions:
* Allantoate <=> Urea. Allantoate + H2O <=> (S)-Ureidoglycolate + Urea (R02422, EC 3.5.3.4). Catalysed by allantoicase: alc (IWH25_16675).
* D-Ribose 5-phosphate => 5-Phospho-alpha-D-ribose 1-diphosphate. ATP + D-Ribose 5-phosphate <=> AMP + 5-Phospho-alpha-D-ribose 1-diphosphate (R01049, EC 2.7.6.1). Catalysed by ribose-phosphate pyrophosphokinase: IWH25_01220.
* Hypoxanthine => IMP. IMP + Diphosphate <=> Hypoxanthine + 5-Phospho-alpha-D-ribose 1-diphosphate (R01132, EC 2.4.2.8). Catalysed by hypoxanthine phosphoribosyltransferase: IWH25_13090.
* dAMP <=> dADP. ATP + dAMP <=> ADP + dADP (R01547, EC 2.7.4.3). Catalysed by adenylate kinase: adk.
* dAMP <=> Deoxyadenosine. dAMP + H2O <=> Deoxyadenosine + Orthophosphate (R02088, EC 3.1.3.5, 3.1.3.89). Catalysed by 5'/3'-nucleotidase: surE; 5'-nucleotidase: IWH25_10135.
* Adenosine <=> AMP. ATP + Adenosine <=> ADP + AMP (R00185, EC 2.7.1.20). Catalysed by adenosine kinase: IWH25_01375.
* Adenosine <=> Adenine. Adenosine + Orthophosphate <=> Adenine + alpha-D-Ribose 1-phosphate (R01561, EC 2.4.2.1). Catalysed by purine-nucleoside/S-methyl-5'-thioadenosine phosphorylase / adenosine deaminase: pgeF; purine/pyrimidine-nucleoside phosphorylase: IWH25_08830.
* Xanthine => Xanthosine 5'-phosphate. Xanthosine 5'-phosphate + Diphosphate <=> Xanthine + 5-Phospho-alpha-D-ribose 1-diphosphate (R02142, EC 2.4.2.8). Catalysed by hypoxanthine phosphoribosyltransferase: IWH25_13090.
* Xanthosine 5'-phosphate => Xanthosine. Xanthosine 5'-phosphate + H2O <=> Xanthosine + Orthophosphate (R02719, EC 3.1.3.5). Catalysed by 5'/3'-nucleotidase: surE.
* Xanthosine <=> Xanthine. Xanthosine + Orthophosphate <=> Xanthine + alpha-D-Ribose 1-phosphate (R02297, EC 2.4.2.1). Catalysed by purine/pyrimidine-nucleoside phosphorylase: IWH25_08830.
* (S)-Ureidoglycolate <=> Urea + Glyoxylate. (S)-Ureidoglycolate <=> Glyoxylate + Urea (R00776, EC 4.3.2.3). Catalysed by ureidoglycolate lyase: IWH25_16680.
* Urea => HCO3- + Ammonia. Urea + 2 H2O <=> HCO3- + 2 Ammonia (R13420, EC 3.5.1.5). Catalysed by urease subunit alpha: ureC (IWH25_16700); urease subunit beta: IWH25_16695; urease subunit gamma: ureA (IWH25_16690).
* P1,P4-Bis(5'-adenosyl)tetraphosphate => ADP. P1,P4-Bis(5'-adenosyl)tetraphosphate + H2O <=> 2 ADP (R00125, EC 3.6.1.41). Catalysed by bis(5'-nucleosyl)-tetraphosphatase (symmetrical): IWH25_01395.
* ATP => 3',5'-Cyclic AMP. ATP <=> 3',5'-Cyclic AMP + Diphosphate (R00089, EC 4.6.1.1). Catalysed by adenylate cyclase: IWH25_02840, IWH25_13100, IWH25_18085.
* 3',5'-Cyclic AMP => AMP. 3',5'-Cyclic AMP + H2O <=> AMP (R00191, EC 3.1.4.53). Catalysed by 3',5'-cyclic-AMP phosphodiesterase: IWH25_03610.
* Guanine => GMP. GMP + Diphosphate <=> Guanine + 5-Phospho-alpha-D-ribose 1-diphosphate (R01229, EC 2.4.2.8). Catalysed by hypoxanthine phosphoribosyltransferase: IWH25_13090.
* dGTP => dGMP. dGTP + H2O <=> dGMP + Diphosphate (R01855, EC 3.6.1.-). Catalysed by XTP/dITP diphosphohydrolase: rdgB (IWH25_04865).
* dGMP <=> Deoxyguanosine. dGMP + H2O <=> Deoxyguanosine + Orthophosphate (R01968, EC 3.1.3.5, 3.1.3.89). Catalysed by 5'/3'-nucleotidase: surE; 5'-nucleotidase: IWH25_10135.
* dGMP <=> dGDP. ATP + dGMP <=> ADP + dGDP (R02090, EC 2.7.4.8). Catalysed by guanylate kinase: gmk.
* N6-Succino-2-amino-2'-deoxyadenylate => dZMP. N6-Succino-2-amino-2'-deoxyadenylate <=> dZMP + Fumarate (R12851, EC 4.3.2.2). Catalysed by adenylosuccinate lyase: purB.
* dZMP => dZDP. dZMP + ATP <=> dZDP + ADP (R12852, EC 2.7.4.8). Catalysed by guanylate kinase: gmk.
* dZDP => dZTP. dZDP + ATP <=> dZTP + ADP (R12853, EC 2.7.4.6). Catalysed by nucleoside-diphosphate kinase: ndk.
* dGTP => Deoxyguanosine. dGTP + H2O <=> Deoxyguanosine + Triphosphate (R01856, EC 3.1.5.1). Catalysed by dGTPase: IWH25_05785.
* GTP => Guanosine 3'-diphosphate 5'-triphosphate. ATP + GTP <=> AMP + Guanosine 3'-diphosphate 5'-triphosphate (R00429, EC 2.7.6.5). Catalysed by GTP pyrophosphokinase: IWH25_11990; GTP diphosphokinase / guanosine-3',5'-bis(diphosphate) 3'-diphosphatase: IWH25_04905.
* Guanosine 3'-diphosphate 5'-triphosphate <=> Guanosine 3',5'-bis(diphosphate). Guanosine 3'-diphosphate 5'-triphosphate + H2O <=> Guanosine 3',5'-bis(diphosphate) + Orthophosphate (R03409, EC 3.6.1.11, 3.6.1.40). Catalysed by exopolyphosphatase / guanosine-5'-triphosphate,3'-diphosphate pyrophosphatase: ppx (IWH25_12005).
* Guanosine 3',5'-bis(diphosphate) <=> GDP. Guanosine 3',5'-bis(diphosphate) + H2O <=> GDP + Diphosphate (R00336, EC 3.1.7.2). Catalysed by GTP diphosphokinase / guanosine-3',5'-bis(diphosphate) 3'-diphosphatase: IWH25_04905.
* GTP => 3',5'-Cyclic GMP. GTP <=> 3',5'-Cyclic GMP + Diphosphate (R00434, EC 4.6.1.1). Catalysed by adenylate cyclase: IWH25_02840, IWH25_13100, IWH25_18085.
* IDP <=> ITP. ATP + IDP <=> ADP + ITP (R00722, EC 2.7.4.6). Catalysed by nucleoside-diphosphate kinase: ndk.
* ITP => IMP. ITP + H2O <=> IMP + Diphosphate (R00720, EC 3.6.1.66). Catalysed by XTP/dITP diphosphohydrolase: rdgB.
* ADP-ribose => D-Ribose 5-phosphate. ADP-ribose + H2O <=> AMP + D-Ribose 5-phosphate (R01054, EC 3.6.1.13, 3.6.1.-). Catalysed by ADP-ribose diphosphatase: IWH25_15940.
* alpha-D-Ribose 1-phosphate <=> D-Ribose 5-phosphate (R01057, EC 5.4.2.2). Catalysed by phosphomannomutase / phosphoglucomutase: IWH25_08125.
* XTP => Xanthosine 5'-phosphate. XTP + H2O <=> Xanthosine 5'-phosphate + Diphosphate (R02720, EC 3.6.1.66). Catalysed by XTP/dITP diphosphohydrolase: rdgB.
* dIDP <=> dITP. ATP + dIDP <=> ADP + dITP (R03530, EC 2.7.4.6). Catalysed by nucleoside-diphosphate kinase: ndk.
* dITP => 2'-Deoxyinosine 5'-phosphate. dITP + H2O <=> 2'-Deoxyinosine 5'-phosphate + Diphosphate (R03531, EC 3.6.1.66). Catalysed by XTP/dITP diphosphohydrolase: rdgB.
* 3'-AMP => Adenosine. 3'-AMP + H2O <=> Adenosine + Orthophosphate (R01562, EC 3.1.3.6). Catalysed by 5'/3'-nucleotidase: surE.
* Guanosine 3'-phosphate => Guanosine. Guanosine 3'-phosphate + H2O <=> Guanosine + Orthophosphate (R02148, EC 3.1.3.6). Catalysed by 5'/3'-nucleotidase: surE.
* Sulfate => Adenylyl sulfate. ATP + Sulfate <=> Diphosphate + Adenylyl sulfate (R00529, EC 2.7.7.4). Catalysed by sulfate adenylyltransferase subunit 1: cysN (IWH25_14695); sulfate adenylyltransferase subunit 2: cysD (IWH25_14690).

This pathway is Purine metabolism - Azospira restricta.
KEGG pathway ares00230
Class: Metabolism > Nucleotide metabolism

Modules complete in this genome:
* De novo purine biosynthesis, PRPP + glutamine => IMP (M00048)
* Adenine ribonucleotide biosynthesis, IMP => ADP,ATP (M00049)
* Guanine ribonucleotide biosynthesis, IMP => GDP,GTP (M00050)
* Deoxyribonucleotide biosynthesis, ADP/GDP/CDP/UDP => dATP/dGTP/dCTP/dUTP (M00053)
* PRPP biosynthesis, ribose-5P => PRPP (M00005)
